Peptidyl-diphthamide biosynthesis in Hippocampus comes

Class: Protein modification. Proteins placed by automatic annotation (unreviewed entries).

Member: diphthine--ammonia ligase (EC 6.3.1.14). Genes: ENSHCOG00000001351.1 (A0A3Q3D213)
  diphthine-[translation elongation factor 2] + NH4(+) + ATP = diphthamide-[translation elongation factor 2] + AMP + diphosphate + H(+) [RHEA:19753]
Member: 2-(3-amino-3-carboxypropyl)histidine synthase (EC 2.5.1.108). Genes: ENSHCOG00000001416.1 (A0A3Q2X9N3)
  L-histidyl-[translation elongation factor 2] + S-adenosyl-L-methionine = 2-[(3S)-amino-3-carboxypropyl]-L-histidyl-[translation elongation factor 2] + S-methyl-5'-thioadenosine + H(+) [RHEA:36783]
Member: diphthine methyl ester synthase (EC 2.1.1.314). Genes: ENSHCOG00000020732.1 (A0A3Q2YFK9)
  2-[(3S)-amino-3-carboxypropyl]-L-histidyl-[translation elongation factor 2] + 4 S-adenosyl-L-methionine = diphthine methyl ester-[translation elongation factor 2] + 4 S-adenosyl-L-homocysteine + 3 H(+) [RHEA:42652]
Other members. Genes: ENSHCOG00000011610.1 (A0A3Q2ZAS4)
